Pathway: Fatty acid degradation - Vreelandella alkaliphila
KEGG pathway halk00071
Organism: Vreelandella alkaliphila (Prokaryotes > Bacteria > other Gammaproteobacteria > Vreelandella)
Derived from the reference map by orthology, which does not show that the pathway is active here.
Class: Metabolism > Lipid metabolism

## beta-Oxidation (module M00087, complete in this genome)
1) Palmitoyl-CoA => trans-Hexadec-2-enoyl-CoA. Palmitoyl-CoA + FAD <=> trans-Hexadec-2-enoyl-CoA + FADH2 (R01279, EC 1.3.8.8, 1.3.99.-). Catalysed by long-chain-acyl-CoA dehydrogenase: CUU95_17690; acyl-CoA dehydrogenase: fadE (CUU95_14400).
2) trans-Hexadec-2-enoyl-CoA <=> (S)-3-Hydroxyhexadecanoyl-CoA. (S)-3-Hydroxyhexadecanoyl-CoA <=> trans-Hexadec-2-enoyl-CoA + H2O (R04738, EC 4.2.1.17). Catalysed by enoyl-CoA hydratase: CUU95_07660; 3-hydroxyacyl-CoA dehydrogenase / enoyl-CoA hydratase / 3-hydroxybutyryl-CoA epimerase / enoyl-CoA isomerase: CUU95_17645.
3) (S)-3-Hydroxyhexadecanoyl-CoA <=> 3-Oxopalmitoyl-CoA. (S)-3-Hydroxyhexadecanoyl-CoA + NAD+ <=> 3-Oxopalmitoyl-CoA + NADH + H+ (R04737, EC 1.1.1.35). Catalysed by 3-hydroxyacyl-CoA dehydrogenase / enoyl-CoA hydratase / 3-hydroxybutyryl-CoA epimerase / enoyl-CoA isomerase: CUU95_17645.
4) 3-Oxopalmitoyl-CoA <=> Tetradecanoyl-CoA + Acetyl-CoA. Tetradecanoyl-CoA + Acetyl-CoA <=> CoA + 3-Oxopalmitoyl-CoA (R03991, EC 2.3.1.16). Catalysed by acetyl-CoA acyltransferase: CUU95_04600, CUU95_17640.
5) Tetradecanoyl-CoA => trans-Tetradec-2-enoyl-CoA. Tetradecanoyl-CoA + FAD <=> trans-Tetradec-2-enoyl-CoA + FADH2 (R03990, EC 1.3.8.8, 1.3.99.-). Catalysed by long-chain-acyl-CoA dehydrogenase: CUU95_17690; acyl-CoA dehydrogenase: fadE.
6) trans-Tetradec-2-enoyl-CoA <=> (S)-3-Hydroxytetradecanoyl-CoA. (S)-3-Hydroxytetradecanoyl-CoA <=> trans-Tetradec-2-enoyl-CoA + H2O (R04740, EC 4.2.1.17). Catalysed by enoyl-CoA hydratase: CUU95_07660; 3-hydroxyacyl-CoA dehydrogenase / enoyl-CoA hydratase / 3-hydroxybutyryl-CoA epimerase / enoyl-CoA isomerase: CUU95_17645.
7) (S)-3-Hydroxytetradecanoyl-CoA <=> 3-Oxotetradecanoyl-CoA. (S)-3-Hydroxytetradecanoyl-CoA + NAD+ <=> 3-Oxotetradecanoyl-CoA + NADH (R04739, EC 1.1.1.35). Catalysed by 3-hydroxyacyl-CoA dehydrogenase / enoyl-CoA hydratase / 3-hydroxybutyryl-CoA epimerase / enoyl-CoA isomerase: CUU95_17645.
8) 3-Oxotetradecanoyl-CoA <=> Lauroyl-CoA + Acetyl-CoA. Lauroyl-CoA + Acetyl-CoA <=> CoA + 3-Oxotetradecanoyl-CoA (R03858, EC 2.3.1.16). Catalysed by acetyl-CoA acyltransferase: CUU95_04600, CUU95_17640.
9) Lauroyl-CoA => 2-trans-Dodecenoyl-CoA. Lauroyl-CoA + FAD <=> 2-trans-Dodecenoyl-CoA + FADH2 (R03857, EC 1.3.8.8, 1.3.99.-). Catalysed by long-chain-acyl-CoA dehydrogenase: CUU95_17690; acyl-CoA dehydrogenase: fadE.
10) 2-trans-Dodecenoyl-CoA <=> (S)-3-Hydroxydodecanoyl-CoA. (S)-3-Hydroxydodecanoyl-CoA <=> 2-trans-Dodecenoyl-CoA + H2O (R04170, EC 4.2.1.17). Catalysed by enoyl-CoA hydratase: CUU95_07660; 3-hydroxyacyl-CoA dehydrogenase / enoyl-CoA hydratase / 3-hydroxybutyryl-CoA epimerase / enoyl-CoA isomerase: CUU95_17645.
11) (S)-3-Hydroxydodecanoyl-CoA <=> 3-Oxododecanoyl-CoA. (S)-3-Hydroxydodecanoyl-CoA + NAD+ <=> 3-Oxododecanoyl-CoA + NADH + H+ (R04741, EC 1.1.1.35). Catalysed by 3-hydroxyacyl-CoA dehydrogenase / enoyl-CoA hydratase / 3-hydroxybutyryl-CoA epimerase / enoyl-CoA isomerase: CUU95_17645.
12) 3-Oxododecanoyl-CoA <=> Decanoyl-CoA + Acetyl-CoA. Decanoyl-CoA + Acetyl-CoA <=> CoA + 3-Oxododecanoyl-CoA (R04742, EC 2.3.1.16). Catalysed by acetyl-CoA acyltransferase: CUU95_04600, CUU95_17640.
13) Decanoyl-CoA => trans-Dec-2-enoyl-CoA. Decanoyl-CoA + FAD <=> trans-Dec-2-enoyl-CoA + FADH2 (R04754, EC 1.3.8.8, 1.3.99.-). Catalysed by long-chain-acyl-CoA dehydrogenase: CUU95_17690; acyl-CoA dehydrogenase: fadE.
14) trans-Dec-2-enoyl-CoA <=> (S)-Hydroxydecanoyl-CoA. (S)-Hydroxydecanoyl-CoA <=> trans-Dec-2-enoyl-CoA + H2O (R04744, EC 4.2.1.17). Catalysed by enoyl-CoA hydratase: CUU95_07660; 3-hydroxyacyl-CoA dehydrogenase / enoyl-CoA hydratase / 3-hydroxybutyryl-CoA epimerase / enoyl-CoA isomerase: CUU95_17645.
15) (S)-Hydroxydecanoyl-CoA <=> 3-Oxodecanoyl-CoA. Reaction R04743. No gene is listed for this step.
16) 3-Oxodecanoyl-CoA <=> Octanoyl-CoA + Acetyl-CoA. Octanoyl-CoA + Acetyl-CoA <=> CoA + 3-Oxodecanoyl-CoA (R03778, EC 2.3.1.16). Catalysed by acetyl-CoA acyltransferase: CUU95_04600, CUU95_17640.
17) Octanoyl-CoA => trans-Oct-2-enoyl-CoA. Octanoyl-CoA + FAD <=> trans-Oct-2-enoyl-CoA + FADH2 (R03777, EC 1.3.8.8, 1.3.99.-). Catalysed by long-chain-acyl-CoA dehydrogenase: CUU95_17690; acyl-CoA dehydrogenase: fadE.
18) trans-Oct-2-enoyl-CoA <=> (S)-3-Hydroxyoctanoyl-CoA. (S)-3-Hydroxyoctanoyl-CoA <=> trans-Oct-2-enoyl-CoA + H2O (R04746, EC 4.2.1.17). Catalysed by enoyl-CoA hydratase: CUU95_07660; 3-hydroxyacyl-CoA dehydrogenase / enoyl-CoA hydratase / 3-hydroxybutyryl-CoA epimerase / enoyl-CoA isomerase: CUU95_17645.
19) (S)-3-Hydroxyoctanoyl-CoA <=> 3-Oxooctanoyl-CoA. (S)-3-Hydroxyoctanoyl-CoA + NAD+ <=> 3-Oxooctanoyl-CoA + NADH + H+ (R04745, EC 1.1.1.35). Catalysed by 3-hydroxyacyl-CoA dehydrogenase / enoyl-CoA hydratase / 3-hydroxybutyryl-CoA epimerase / enoyl-CoA isomerase: CUU95_17645.
20) 3-Oxooctanoyl-CoA <=> Hexanoyl-CoA + Acetyl-CoA. Hexanoyl-CoA + Acetyl-CoA <=> CoA + 3-Oxooctanoyl-CoA (R04747, EC 2.3.1.16). Catalysed by acetyl-CoA acyltransferase: CUU95_04600, CUU95_17640.
21) Hexanoyl-CoA => trans-Hex-2-enoyl-CoA. Hexanoyl-CoA + FAD <=> trans-Hex-2-enoyl-CoA + FADH2 (R04751, EC 1.3.8.8, 1.3.99.-). Catalysed by long-chain-acyl-CoA dehydrogenase: CUU95_17690; acyl-CoA dehydrogenase: fadE.
22) trans-Hex-2-enoyl-CoA <=> (S)-Hydroxyhexanoyl-CoA. (S)-Hydroxyhexanoyl-CoA <=> trans-Hex-2-enoyl-CoA + H2O (R04749, EC 4.2.1.17). Catalysed by enoyl-CoA hydratase: CUU95_07660; 3-hydroxyacyl-CoA dehydrogenase / enoyl-CoA hydratase / 3-hydroxybutyryl-CoA epimerase / enoyl-CoA isomerase: CUU95_17645.
23) (S)-Hydroxyhexanoyl-CoA <=> 3-Oxohexanoyl-CoA. (S)-Hydroxyhexanoyl-CoA + NAD+ <=> 3-Oxohexanoyl-CoA + NADH + H+ (R04748, EC 1.1.1.35). Catalysed by 3-hydroxyacyl-CoA dehydrogenase / enoyl-CoA hydratase / 3-hydroxybutyryl-CoA epimerase / enoyl-CoA isomerase: CUU95_17645.
24) 3-Oxohexanoyl-CoA <=> Butanoyl-CoA + Acetyl-CoA. Acetyl-CoA + Butanoyl-CoA <=> CoA + 3-Oxohexanoyl-CoA (R01177, EC 2.3.1.16, 2.3.1.9). Catalysed by acetyl-CoA C-acetyltransferase: CUU95_04165, CUU95_17685, CUU95_17785; acetyl-CoA acyltransferase: CUU95_04600, CUU95_17640.
25) Butanoyl-CoA => Crotonoyl-CoA. Butanoyl-CoA + FAD <=> FADH2 + Crotonoyl-CoA (R01175, EC 1.3.99.-). Catalysed by acyl-CoA dehydrogenase: fadE.
26) Crotonoyl-CoA <=> (S)-3-Hydroxybutanoyl-CoA. (S)-3-Hydroxybutanoyl-CoA <=> Crotonoyl-CoA + H2O (R03026, EC 4.2.1.17). Catalysed by enoyl-CoA hydratase: CUU95_07660; 3-hydroxyacyl-CoA dehydrogenase / enoyl-CoA hydratase / 3-hydroxybutyryl-CoA epimerase / enoyl-CoA isomerase: CUU95_17645.
27) (S)-3-Hydroxybutanoyl-CoA <=> Acetoacetyl-CoA. (S)-3-Hydroxybutanoyl-CoA + NAD+ <=> Acetoacetyl-CoA + NADH + H+ (R01975, EC 1.1.1.35). Catalysed by 3-hydroxyacyl-CoA dehydrogenase / enoyl-CoA hydratase / 3-hydroxybutyryl-CoA epimerase / enoyl-CoA isomerase: CUU95_17645.
28) Acetoacetyl-CoA <=> Acetyl-CoA. 2 Acetyl-CoA <=> CoA + Acetoacetyl-CoA (R00238, EC 2.3.1.16, 2.3.1.9). Catalysed by acetyl-CoA C-acetyltransferase: CUU95_04165, CUU95_17685, CUU95_17785; acetyl-CoA acyltransferase: CUU95_04600, CUU95_17640.

## Further reactions
Hexadecanoic acid <=> Palmitoyl-CoA. ATP + Hexadecanoic acid + CoA <=> AMP + Palmitoyl-CoA + Diphosphate (R01280, EC 6.2.1.3). Catalysed by long-chain-fatty-acid---CoA ligase: CUU95_17890.
(S)-3-Hydroxybutanoyl-CoA <=> (R)-3-Hydroxybutanoyl-CoA (R03276, EC 5.1.2.3). Catalysed by 3-hydroxyacyl-CoA dehydrogenase / enoyl-CoA hydratase / 3-hydroxybutyryl-CoA epimerase / enoyl-CoA isomerase: CUU95_17645.
Acyl-carrier protein + Long-chain fatty acid <=> Long-chain acyl-[acyl-carrier protein]. ATP + Long-chain fatty acid + Acyl-carrier protein <=> AMP + Diphosphate + Long-chain acyl-[acyl-carrier protein] (R01406, EC 6.2.1.20). Catalysed by acyl-[acyl-carrier-protein]-phospholipid O-acyltransferase / long-chain-fatty-acid--[acyl-carrier-protein] ligase: CUU95_01950.
Glutaryl-CoA => Crotonoyl-CoA. Glutaryl-CoA + FAD <=> FADH2 + Crotonoyl-CoA + CO2 (R02487, EC 1.3.8.6). Catalysed by glutaryl-CoA dehydrogenase: CUU95_02535.
cis,cis-3,6-Dodecadienoyl-CoA <=> trans,cis-Lauro-2,6-dienoyl-CoA (R04756, EC 5.3.3.8). Catalysed by 3-hydroxyacyl-CoA dehydrogenase / enoyl-CoA hydratase / 3-hydroxybutyryl-CoA epimerase / enoyl-CoA isomerase: CUU95_17645.
Primary alcohol <=> Aldehyde. Primary alcohol + NAD+ <=> Aldehyde + NADH + H+ (R00623, EC 1.1.1.1). Catalysed by S-(hydroxymethyl)glutathione dehydrogenase / alcohol dehydrogenase: CUU95_10650; alcohol dehydrogenase, propanol-preferring: CUU95_10210.
Oxidized rubredoxin => Reduced rubredoxin. 2 Reduced rubredoxin + NAD+ + H+ <=> 2 Oxidized rubredoxin + NADH (R02000, EC 1.18.1.1). Catalysed by rubredoxin---NAD+ reductase: CUU95_06275.

## Modules complete in this genome
beta-Oxidation, acyl-CoA synthesis (M00086)
beta-Oxidation (M00087)
